EMBL GEMs Dyadobacter alkalitolerans DSM 23607: Fatty Acid Degradation
Organism: Dyadobacter alkalitolerans DSM 23607
3 reactions and 4 genes.
The model file names no subsystems; reactions are grouped by the subsystem or pathway that their identifiers have in BiGG, VMH, KEGG or MetaCyc, so a group may be only a fragment of its pathway.

1. Acyl-CoA dehydrogenase (butanoyl-CoA) (ACOAD1), EC 1.3.99.2
   Crotonoyl-CoA + H+ + NADH -> Butanoyl-CoA + NAD+  (cytosol)
   Genes: WP_026628535.1 or WP_026629644.1 or WP_026632002.1

2. Acyl-CoA dehydrogenase (hexanoyl-CoA) (ACOAD2), EC 1.3.1.44
   H+ + Trans-Hex-2-enoyl-CoA + NADH -> Hexanoyl-CoA (n-C6:0CoA) + NAD+  (cytosol)
   Genes: WP_026628535.1 or WP_026629644.1

3. Fatty acid  CoA ligase  tetradecanoate (FACOAL140)
   ATP + CoA + Tetradecanoate (n-C14:0) -> AMP + Diphosphate + Tetradecanoyl-CoA (n-C14:0CoA)  (cytosol)
   Genes: WP_026631845.1